Organism: Filifactor alocis ATCC 35896, genome GCF_000163895.2 (Clostridia); 1 of 5 orthologous groups of one pathway present.

- Lpd, Dihydrolipoyl dehydrogenase (COG1249; EC 1.8.1.4): HMPREF0389_RS05310 (WP_014262639.1, 504 aa)
  N(6)-[(R)-dihydrolipoyl]-L-lysyl-[protein] + NAD(+) = N(6)-[(R)-lipoyl]-L-lysyl-[protein] + NADH + H(+)
Not found in this genome: GcvP1 (COG0403), GcvP2 (COG1003), GcvT (COG0404), GcvH (COG0509)

Pathway or system: Glycine cleavage.
